# Cationic antimicrobial peptide (CAMP) resistance - Sphingomonas abietis
KEGG pathway sabi01503
Organism: Sphingomonas abietis (Prokaryotes > Bacteria > Alphaproteobacteria > Sphingomonas)
Genes are placed on KEGG's reference pathway by orthology. The organism may not use every step.
Class: Human Diseases > Drug resistance: antimicrobial

Cationic antimicrobial peptides (CAMPs) play an important role in host defense against microbial infection and are key components of the innate immune response. These are found among all classes of life ranging from prokaryotes to humans. In addition to the natural peptides, thousands of synthetic variants have been produced. CAMPs weaken the integrity of the bacterial inner and outer membranes and subsequently kill bacterial cells. On the other hand, bacteria have developed a number of mechanisms against CAMPs. These resistance mechanisms include decreased affinity to CAMPs by substitution of anionic cell surface constituents with cationic molecules; biosynthesis and crosslinking of cell envelope components; external trapping mechanisms that bind or neutralize the CAMPs by direct secretion of proteins, or the release of CAMPs binding molecules from the host cell surface; membrane efflux pumps; and production of peptidases.

Interactions and regulation (reference wiring, genes placed by orthology):
* PBT88_02655 [acrA] group (PBT88_02655 [acrA], PBT88_03750 [acrA], PBT88_03835 [acrA], PBT88_06625 [acrA], PBT88_11240 [acrA], PBT88_14035 [acrA], PBT88_16110 [acrA]) binds PBT88_02650 [acrB] group (PBT88_02650 [acrB], PBT88_03830 [acrB], PBT88_06620 [acrB], PBT88_11245 [acrB], PBT88_14030 [acrB], PBT88_16115 [acrB]).
* The complex of PBT88_02655 [acrA] group + PBT88_02650 [acrB] group binds PBT88_07185 [tolC] group (PBT88_07185 [tolC], PBT88_08925 [tolC], PBT88_09275 [tolC], PBT88_10310 [tolC], PBT88_19040 [tolC], PBT88_19635 [tolC]).

Genes:
* PBT88_03075: N-acetylmuramoyl-L-alanine amidase [K01448; EC 3.5.1.28]
* PBT88_02985: Do family serine endopeptidase [K04771; EC 3.4.21.107]
* PBT88_11700: peptidylprolyl isomerase [K03767; EC 5.2.1.8]
* PBT88_15090: peptidylprolyl isomerase [K03767; EC 5.2.1.8]
* PBT88_02655: efflux RND transporter periplasmic adaptor subunit [K03585]
* PBT88_03750: efflux RND transporter periplasmic adaptor subunit [K03585]
* PBT88_03835: efflux RND transporter periplasmic adaptor subunit [K03585]
* PBT88_06625: efflux RND transporter periplasmic adaptor subunit [K03585]
* PBT88_11240: efflux RND transporter periplasmic adaptor subunit [K03585]
* PBT88_14035: efflux RND transporter periplasmic adaptor subunit [K03585]
* PBT88_16110: efflux RND transporter periplasmic adaptor subunit [K03585]
* PBT88_02650: efflux RND transporter permease subunit [K18138]
* PBT88_03830: efflux RND transporter permease subunit [K18138]
* PBT88_06620: efflux RND transporter permease subunit [K18138]
* PBT88_11245: efflux RND transporter permease subunit [K18138]
* PBT88_14030: efflux RND transporter permease subunit [K18138]
* PBT88_16115: efflux RND transporter permease subunit [K18138]
* PBT88_07185: TolC family protein [K12340]
* PBT88_08925: TolC family outer membrane protein [K12340]
* PBT88_09275: TolC family protein [K12340]
* PBT88_10310: TolC family outer membrane protein [K12340]
* PBT88_19040: TolC family protein [K12340]
* PBT88_19635: TolC family protein [K12340]
